NAD biosynthesis in Paroceanicella profunda D4M1

Genome GCF_005887635.2 (Alphaproteobacteria); 4 of 9 orthologous groups present.

- PncB, Nicotinate phosphoribosyltransferase (COG1488; EC 6.3.4.21): FDP22_RS06880 (WP_138572439.1, 429 aa)
  5-phospho-alpha-D-ribose 1-diphosphate + nicotinate + ATP + H2O = nicotinate beta-D-ribonucleotide + ADP + phosphate + diphosphate
- NadD, Nicotinate mononucleotide adenylyltransferase (COG1057; EC 2.7.7.18): FDP22_RS08765 (WP_239031931.1, 189 aa)
  nicotinate beta-D-ribonucleotide + ATP + H(+) = deamido-NAD(+) + diphosphate
- NadE, NAD+ synthase (COG0171; EC 6.3.1.5): FDP22_RS15535 (WP_138575036.1, 552 aa)
  deamido-NAD(+) + NH4(+) + ATP = AMP + diphosphate + NAD(+) + H(+)
- PncC, Nicotinamide mononucleotide deamidase (COG1546; EC 3.5.1.42): FDP22_RS14560 (WP_138578161.1, 160 aa)
  beta-nicotinamide D-ribonucleotide + H2O = nicotinate beta-D-ribonucleotide + NH4(+)
Not found in this genome: NadB (COG0029), NadA (COG0379), NadC (COG0157), NadR (COG1056), NadR3 (COG3172)
